67829.4 (emmamglass/ProbioticsAndWomensHealth): Glycerophospholipid metabolism
Organism: Citrobacter murliniae
28 reactions and 38 genes.
The model file names no subsystems; reactions are grouped by the subsystem or pathway that their identifiers have in BiGG, VMH, KEGG or MetaCyc, so a group may be only a fragment of its pathway.
Gene identifiers with a prefix, such as tpar:AV541_04870, appear to be sequence matches in KEGG and can belong to other species.

1. Phsophatidyl-L-serine carboxy-lyase (rxn06090_c), EC 4.1.1.65
   ps_BS + H+ ⇌ Phosphatidylethanolamine + CO2  (cytosol)
   Genes: tpar:AV541_04870 or cpar:CUC49_21650 or lbj:LBJ_1632

2. Phosphatidylethanolamine phosphatidohydrolase (rxn06086_c), EC 3.1.4.4
   H2O + Phosphatidylethanolamine ⇌ 1,2-diacyl-sn-glycerol 3-phosphate + H+ + Aminoethanol  (cytosol)
   Genes: geo:Geob_0582 or tmb:Thimo_1519

3. Ethanolamine Ammonia-Lyase (Acetaldehyde-Forming) (rxn00539_c), EC 4.3.1.7
   Aminoethanol → NH3 + Acetaldehyde  (cytosol)
   Genes: cwe:CO701_05650 or sfl:SF2502 or cpar:CUC49_12570 or cwe:CO701_05655

4. Phosphatidylcholine phosphatidohydrolase (rxn05963_c), EC 3.1.4.4
   Lecithin + H2O ⇌ Choline + H+ + 1,2-diacyl-sn-glycerol 3-phosphate  (cytosol)
   Genes: geo:Geob_0582 or tmb:Thimo_1519

5. CTP:phosphatidate cytidyltransferase (rxn06043_c), EC 2.7.7.41
   CTP + 1,2-diacyl-sn-glycerol 3-phosphate ⇌ CDP-diacylglycerol + PPi  (cytosol)
   Genes: cpar:CUC49_00870 or cbra:A6J81_04890

6. CDPdiacylglycerol:sn-glycerol-3-phosphate 3-phosphatidyltransferase (rxn06045_c), EC 2.7.8.5
   Glycerol-3-phosphate + CDP-diacylglycerol ⇌ Phosphatidylglycerophosphate + CMP + H+  (cytosol)
   Genes: vfi:VF_A0094 or hhu:AR456_14380 or cyo:CD187_09595

7. Phosphatidylglycerophosphate phosphohydrolase (rxn06080_c), EC 3.1.3.27
   H2O + Phosphatidylglycerophosphate ⇌ Phosphate + Phosphatidylglycerol  (cytosol)
   Genes: cpot:FOB25_22480 or cwe:CO701_05055 or cbra:A6J81_11130

8. cardiolipin synthase (rxn07267_c), EC 2.7.8.-
   2 Phosphatidylglycerol ⇌ Glycerol + Cardiolipin  (cytosol)
   Genes: psr:PSTAA_2430 or xph:XppCFBP6546_13635 or msao:MYCSP_10250 or cfd:CFNIH1_14065 or cif:AL515_13240 or ppd:Ppro_3607

9. Phosphatidylglycerol cholinephosphohydrolase (rxn06079_c), EC 3.1.4.3
   Phosphatidylglycerol + H2O ⇌ H+ + Glycerol-3-phosphate + 1,2-Diacyl-sn-glycerol  (cytosol)
   Genes: nal:B005_3638

10. RXN-6841 (rxn28327_c), EC 1.1.5.3, 1.1.99.5
   FAD + Glycerol-3-phosphate ⇌ Glycerone-phosphate + FADH2  (cytosol)
   Genes: cfd:CFNIH1_04770 or cfd:CFNIH1_22795 or pdq:CL55_00004990 or cpot:FOB25_19030 or crs:FQB35_11585 or cpot:FOB25_19025

11. 1.1.1.8-RXN (rxn37873_c), EC 1.1.1.94
   NAD + Glycerol-3-phosphate ⇌ NADH + H+ + Glycerone-phosphate  (cytosol)
   Genes: cpar:CUC49_18605

12. Glycerol-3-Phosphate Dehydrogenase (Nad(P)+)-(Nadp) (rxn31786_c), EC 1.1.1.94
   NADP + Glycerol-3-phosphate ⇌ NADPH + H+ + Glycerone-phosphate  (cytosol)
   Genes: cpar:CUC49_18605

13. Phosphatidylethanolamine Ethanolaminephosphohydrolase (rxn06087_c), EC 3.1.4.3
   H2O + Phosphatidylethanolamine ⇌ Phosphoethanolamine + H+ + 1,2-Diacyl-sn-glycerol  (cytosol)
   Genes: nal:B005_3638

14. CDPdiacylglycerol phosphatidylhydrolase (rxn06041_c), EC 3.6.1.26
   H2O + CDP-diacylglycerol ⇌ CMP + 2 H+ + 1,2-diacyl-sn-glycerol 3-phosphate  (cytosol)
   Genes: cwe:CO701_21120

15. S-Adenosyl-L-methionine:phosphatidylethanolamine N-methyltransferase (rxn06091_c), EC 2.1.1.17
   S-Adenosyl-L-methionine + Phosphatidylethanolamine ⇌ Phosphatidyl-N-methylethanolamine + S-Adenosyl-homocysteine + H+  (cytosol)
   Genes: wma:WM2015_1367

16. S-Adenosyl-L-Methionine:Phosphatidyl-N-Dimethylethanolamine N-Methyltransferase (rxn32753_c), EC 2.1.1.71
   Phosphatidyl-N-dimethylethanolamine + S-Adenosyl-L-methionine ⇌ S-Adenosyl-homocysteine + H+ + Lecithin  (cytosol)
   Genes: wma:WM2015_1367

17. Phosphatidyl-N-Methylethanolamine N-Methyltransferase (rxn33063_c), EC 2.1.1.71
   S-Adenosyl-L-methionine + Phosphatidyl-N-methylethanolamine ⇌ S-Adenosyl-homocysteine + H+ + Phosphatidyl-N-dimethylethanolamine  (cytosol)
   Genes: wma:WM2015_1367

18. Phosphatidylcholine 2-acylhydrolase (rxn15169_c), EC 3.1.1.4
   H2O + Lecithin ⇌ 2-Lysolecithin + Fatty acid + H+  (cytosol)
   Genes: cfd:CFNIH1_03760

19. 2-Lysophosphatidylcholine Acylhydrolase (rxn15666_c), EC 3.1.1.5
   H2O + 2-Lysolecithin ⇌ Carboxylic acid + H+ + Glycerophosphocholine  (cytosol)
   Genes: dal:Dalk_2094

20. Phosphatidylserine 1-acylhydrolase (rxn06562_c), EC 3.1.1.32
   H2O + ps_BS ⇌ 2-Acyl-sn-glycero-3-phosphoserine + Carboxylic acid + H+  (cytosol)
   Genes: cfd:CFNIH1_03760

21. Phosphatidylethanolamine 2-acylhydrolase (rxn06088_c), EC 3.1.1.4
   H2O + Phosphatidylethanolamine ⇌ L-2-Lysophosphatidylethanolamine + Carboxylic acid + H+  (cytosol)
   Genes: cfd:CFNIH1_03760

22. Phosphatidylethanolamine 1-acylhydrolase (rxn06089_c), EC 3.1.1.32
   H2O + Phosphatidylethanolamine ⇌ L-1-Lysophosphatidylethanolamine + Carboxylic acid + H+  (cytosol)
   Genes: cfd:CFNIH1_03760

23. L-2-Lysophosphatidylethanolamine aldehydohydrolase (rxn02450_c), EC 3.1.1.5
   L-1-Lysophosphatidylethanolamine + H2O ⇌ Carboxylic acid + H+ + Glycerophosphoethanolamine  (cytosol)
   Genes: dal:Dalk_2094

24. 1-Acyl-sn-glycero-3-phosphoethanolamine aldehydohydrolase (rxn06375_c), EC 3.1.1.5
   H2O + L-2-Lysophosphatidylethanolamine ⇌ Carboxylic acid + H+ + Glycerophosphoethanolamine  (cytosol)
   Genes: dal:Dalk_2094

25. Glycerophosphodiester phosphodiesterase (Glycerophosphoethanolamine) (rxn29959_c), EC 3.1.4.2, 3.1.4.46
   Glycerophosphoethanolamine + H2O → Glycerol-3-phosphate + H+ + Aminoethanol  (cytosol)
   Genes: cif:AL515_15690 or cyo:CD187_01340 or elt:FGE20_01180

26. Sn-Glycero-3-Phosphocholine Glycerophosphohydrolase (rxn33398_c), EC 3.1.4.2, 3.1.4.46
   Glycerophosphocholine + H2O → H+ + Glycerol-3-phosphate + Choline  (cytosol)
   Genes: cif:AL515_15690 or cyo:CD187_01340 or elt:FGE20_01180

27. 2-Acyl-sn-glycero-3-phosphocholine acylhydrolase (rxn15365_c), EC 3.1.1.5
   H2O + 3-Lysolecithin ⇌ H+ + Glycerophosphocholine + Fatty acid  (cytosol)
   Genes: dal:Dalk_2094

28. Phosphatidylcholine 1-acylhydrolase (rxn15170_c), EC 3.1.1.32
   H2O + Lecithin ⇌ 3-Lysolecithin + H+ + Fatty acid  (cytosol)
   Genes: cfd:CFNIH1_03760